Organism: Hordeum vulgare
Source: MapMan bin assignment (PLAZA 5.0)

Genes assigned to this bin (1):
- Horvu_MOREX_4H01G236300

MapMan bin: Protein biosynthesis > translation initiation > Pre-Initiation Complex (PIC) module > eIF3 mRNA-to-PIC binding complex > component eIF3i
Identifier: 17.4.1.3.9
Parent bin: Protein biosynthesis > translation initiation > Pre-Initiation Complex (PIC) module > eIF3 mRNA-to-PIC binding complex
